CMP-3-deoxy-D-manno-octulosonate biosynthesis in Bradyrhizobium huanghuaihaiense

Class: Nucleotide-sugar biosynthesis. Proteins placed by automatic annotation (unreviewed entries).

Sub-pathway: CMP-3-deoxy-D-manno-octulosonate from 3-deoxy-D-manno-octulosonate and CTP
Step 1 of 1: 3-deoxy-manno-octulosonate cytidylyltransferase (EC 2.7.7.38). Genes: kdsB (IQ16_07250, A0A562QW35)
  3-deoxy-alpha-D-manno-oct-2-ulosonate + CTP = CMP-3-deoxy-beta-D-manno-octulosonate + diphosphate [RHEA:23448]
